Hydrogen sulfide biosynthesis in Nitrosotalea devaniterrae

Class: Sulfur metabolism. Proteins placed by automatic annotation (unreviewed entries).

Sub-pathway: sulfite from sulfate
Step 1 of 3: sulfate adenylyltransferase (EC 2.7.7.4). Genes: sat (NDEV_0068, A0A128A0F8)
  sulfate + ATP + H(+) = adenosine 5'-phosphosulfate + diphosphate [RHEA:18133]
Step 2 of 3: adenylyl-sulfate kinase (EC 2.7.1.25). Genes: cysC (NDEV_0142, A0A128A0P7)
  adenosine 5'-phosphosulfate + ATP = 3'-phosphoadenylyl sulfate + ADP + H(+) [RHEA:24152]
